# Pyrimidine metabolism - Candidatus Arsenophonus lipoptenae
KEGG pathway asy00240
Organism: Candidatus Arsenophonus lipoptenae (Prokaryotes > Bacteria > Enterobacteria > Arsenophonus)
Derived from the reference map by orthology, which does not show that the pathway is active here.
Only part of this genome's gene assignments is listed here.
Class: Metabolism > Nucleotide metabolism

De novo pyrimidine biosynthesis, glutamine (+ PRPP) => UMP (module M00051, complete in this genome):
(1) L-Glutamine => Carbamoyl phosphate. 2 ATP + L-Glutamine + HCO3- + H2O <=> 2 ADP + Orthophosphate + L-Glutamate + Carbamoyl phosphate (R00575, EC 6.3.5.5). Catalysed by carbamoyl-phosphate synthase large subunit: carB (AUT07_00260); carbamoyl-phosphate synthase small subunit: carA (AUT07_00261).
(2) Carbamoyl phosphate => N-Carbamoyl-L-aspartate. Carbamoyl phosphate + L-Aspartate <=> Orthophosphate + N-Carbamoyl-L-aspartate (R01397, EC 2.1.3.2). Catalysed by aspartate carbamoyltransferase catalytic subunit: pyrB (AUT07_00634); aspartate carbamoyltransferase regulatory subunit: pyrI (AUT07_00633).
(3) N-Carbamoyl-L-aspartate <=> (S)-Dihydroorotate. (S)-Dihydroorotate + H2O <=> N-Carbamoyl-L-aspartate (R01993, EC 3.5.2.3). Catalysed by dihydroorotase: pyrC (AUT07_00502).
(4) (S)-Dihydroorotate <=> Orotate. (S)-Dihydroorotate + Quinone <=> Orotate + Hydroquinone (R01868, EC 1.3.5.2). Catalysed by dihydroorotate dehydrogenase: pyrD (AUT07_00557).
(5) Orotate + 5-Phospho-alpha-D-ribose 1-diphosphate <=> Orotidine 5'-phosphate. Orotidine 5'-phosphate + Diphosphate <=> Orotate + 5-Phospho-alpha-D-ribose 1-diphosphate (R01870, EC 2.4.2.10). Catalysed by orotate phosphoribosyltransferase: pyrE (AUT07_00121).
(6) Orotidine 5'-phosphate => UMP. Orotidine 5'-phosphate <=> UMP + CO2 (R00965, EC 4.1.1.23). Catalysed by orotidine-5'-phosphate decarboxylase: pyrF (AUT07_00052).

Pyrimidine deoxyribonucleotide biosynthesis, UDP => dTTP (module M00938, partly present):
(1) UDP => dUDP. dUDP + Thioredoxin disulfide + H2O <=> Thioredoxin + UDP (R02018, EC 1.17.4.1). Catalysed by ribonucleoside-diphosphate reductase alpha chain: nrdA (AUT07_00409); ribonucleoside-diphosphate reductase beta chain: nrdB (AUT07_00410).
(2) dUDP <=> dUTP. Reaction R02331.
(3) dUTP => dUMP. dUTP + H2O <=> dUMP + Diphosphate (R02100, EC 3.6.1.23). Catalysed by dUTP diphosphatase: dut (AUT07_00122).
(4) dUMP => dTMP. dUMP + 5,10-Methylenetetrahydrofolate <=> Dihydrofolate + dTMP (R02101, EC 2.1.1.45). Catalysed by thymidylate synthase: thyA (AUT07_00389).
(5) dTMP => dTDP. ATP + dTMP <=> ADP + dTDP (R02094, EC 2.7.4.9). Catalysed by dTMP kinase: tmk (AUT07_00077).
(6) dTDP <=> dTTP. Reaction R02093.

Pyrimidine ribonucleotide biosynthesis, UMP => UDP/UTP,CDP/CTP (module M00052, partly present):
(1) UMP <=> UDP. ATP + UMP <=> ADP + UDP (R00158, EC 2.7.4.22). Catalysed by uridylate kinase: pyrH (AUT07_00024).
(2) UDP <=> UTP. Reaction R00156.
(3) UTP => CTP. ATP + UTP + Ammonia <=> ADP + Orthophosphate + CTP (R00571, EC 6.3.4.2). Catalysed by CTP synthase: pyrG (AUT07_00216). Alternatively: ATP + UTP + L-Glutamine + H2O <=> ADP + Orthophosphate + CTP + L-Glutamate (R00573, EC 6.3.4.2). Catalysed by CTP synthase: pyrG.
(4) CTP <=> CDP. Reaction R00570.

Further reactions:
* dUMP => dUDP. ATP + dUMP <=> ADP + dUDP (R02098, EC 2.7.4.9). Catalysed by dTMP kinase: tmk.
* CMP <=> CDP. ATP + CMP <=> ADP + CDP (R00512, EC 2.7.4.25). Catalysed by CMP/dCMP kinase: cmk (AUT07_00569).
* CDP => dCDP. dCDP + Thioredoxin disulfide + H2O <=> Thioredoxin + CDP (R02024, EC 1.17.4.1). Catalysed by ribonucleoside-diphosphate reductase alpha chain: nrdA; ribonucleoside-diphosphate reductase beta chain: nrdB.
* dCMP <=> dCDP. ATP + dCMP <=> ADP + dCDP (R01665, EC 2.7.4.25). Catalysed by CMP/dCMP kinase: cmk.
* dCTP => dUTP. dCTP + H2O <=> dUTP + Ammonia (R02325, EC 3.5.4.13). Catalysed by dCTP deaminase: dcd (AUT07_00302).

Modules complete in this genome:
* De novo pyrimidine biosynthesis, glutamine (+ PRPP) => UMP (M00051)
